# Cell wall organisation > pectin > rhamnogalacturonan II > biosynthesis > 2-keto-3-deoxymanno-octulosonic acid (KDO) biosynthesis > KDO-8-phosphate synthase

Organism: Calamus simplicifolius
Source: MapMan bin assignment (PLAZA 5.0)

Genes assigned to this bin (2):
- CALSI_Maker00035505
- CALSI_Maker00002429

Identifier: 21.3.3.1.2.2
Parent bin: Cell wall organisation > pectin > rhamnogalacturonan II > biosynthesis > 2-keto-3-deoxymanno-octulosonic acid (KDO) biosynthesis
